Phosphatidylethanolamine biosynthesis in Metarhizium acridum CQMa 102

Class: Phospholipid metabolism. Proteins placed by automatic annotation (unreviewed entries).

Sub-pathway: phosphatidylethanolamine from CDP-diacylglycerol
Step 2 of 2: phosphatidylserine decarboxylase (EC 4.1.1.65). Genes: PSD2 (MAC_07725, E9ECX7), PSD1 (MAC_08584, E9EFD6)
  a 1,2-diacyl-sn-glycero-3-phospho-L-serine + H(+) = a 1,2-diacyl-sn-glycero-3-phosphoethanolamine + CO2 [RHEA:20828]

Not placed at a step:
Other members. Genes: MAC_02859 (E9DZ11), MAC_03236 (E9E055), MAC_05024 (E9E555)
